EMBL GEMs Alkalilimnicola ehrlichii MLHE 1: Cysteine Metabolism
Organism: Alkalilimnicola ehrlichii MLHE 1
11 reactions and 17 genes.
The model file names no subsystems; reactions are grouped by the subsystem or pathway that their identifiers have in BiGG, VMH, KEGG or MetaCyc, so a group may be only a fragment of its pathway.

1. Alanyl aminopeptidase (cys-gly) (AMPTASECG), EC 3.4.13.18
   Cys-Gly + H2O → L-Cysteine + Glycine  (cytosol)
   Genes: WP_011628307.1 or WP_011629333.1

2. Sulfate adenyltransferase (SADT2), EC 2.7.7.4
   ATP + GTP + H2O + Sulfate → Adenosine 5'-phosphosulfate + GDP + Phosphate + Diphosphate  (cytosol)
   Genes: WP_011628194.1 or (WP_011629004.1 and WP_011629005.1) or (WP_011629004.1 and WP_011630077.1)

3. Adenylyl-sulfate kinase (ADSK), EC 2.7.1.25
   Adenosine 5'-phosphosulfate + ATP → ADP + H+ + 3'-Phosphoadenylyl sulfate  (cytosol)
   Genes: WP_011628549.1

4. Phosphoadenylyl-sulfate reductase (thioredoxin) (PAPSR), EC 1.8.4.8
   3'-Phosphoadenylyl sulfate + Reduced thioredoxin → 2 H+ + Adenosine 3',5'-bisphosphate + Sulfite + Oxidized thioredoxin  (cytosol)
   Genes: WP_011628119.1 or WP_011629850.1 or (WP_011628119.1 and WP_011629850.1)

5. 3',5'-bisphosphate nucleotidase (BPNT), EC 3.1.3.7
   H2O + Adenosine 3',5'-bisphosphate → AMP + Phosphate  (cytosol)
   Genes: WP_011630076.1 or WP_011630106.1

6. Sulfite reductase  NADPH2 (SULR), EC 1.8.1.2
   5 H+ + 3 NADPH + Sulfite → 3 H2O + Hydrogen sulfide + 3 NADP+  (cytosol)
   Genes: WP_011629630.1

7. Cysteine synthase (CYSS), EC 2.5.1.65
   O-Acetyl-L-serine + Hydrogen sulfide → Acetate + L-Cysteine + H+  (cytosol)
   Genes: WP_011629096.1 or WP_011629458.1

8. Phosphoadenylyl-sulfate reductase (glutaredoxin) (PAPSR2), EC 1.8.4.8
   Glutaredoxin (reduced) + 3'-Phosphoadenylyl sulfate → Glutaredoxin (oxidized) + 2 H+ + Adenosine 3',5'-bisphosphate + Sulfite  (cytosol)
   Genes: WP_011628344.1 or WP_011629850.1 or (WP_011628344.1 and WP_011629850.1)

9. Serine O-acetyltransferase (SERAT), EC 2.3.1.30
   Acetyl-CoA + L-Serine ⇌ O-Acetyl-L-serine + CoA  (cytosol)
   Genes: WP_011628990.1

10. O-acetyl-L-serine sulfhydrylase (SLCYSS), EC 2.5.1.47
   O-Acetyl-L-serine + Thiosulfate → Acetate + S-Sulfo-L-cysteine  (cytosol)
   Genes: WP_011628461.1

11. S-sulfo-L-cysteine sulfite lyase (SCYSSL)
   2 Reduced glutathione + S-Sulfo-L-cysteine → L-Cysteine + Oxidized glutathione + H+ + Sulfite  (cytosol)